Cell division > cell cycle organisation > cell cycle control > CYCLIN-dependent protein kinase complex > catalytic component CDKG
Zea mays, MapMan bin assignment (MapMan store resource 537)

Identifier: 13.2.1.2.7
Parent bin: Cell division > cell cycle organisation > cell cycle control > CYCLIN-dependent protein kinase complex

Genes assigned to this bin (3):
- LOC100501339 (uncharacterized LOC100501339)
- LOC103627383 (cyclin-dependent kinase G-1-like)
- LOC103641791 (cyclin-dependent kinase G-2-like)
